Organism: Ceratophyllum demersum
Source: MapMan bin assignment (PLAZA 5.0)

Receptor protein kinase (2):
CDE04G2294, CDE11G0985

MapMan bin: External stimuli response > pathogen > pattern-triggered immunity (PTI) network > nematode elicitor response
Identifier: 26.9.1.3
Parent bin: External stimuli response > pathogen > pattern-triggered immunity (PTI) network
Child terms with annotated genes: External stimuli response > pathogen > pattern-triggered immunity (PTI) network > nematode elicitor response > receptor protein kinase (NILR) (2)
